Organism: Solanum lycopersicum
Source: MapMan bin assignment (MapMan store resource 539)

Genes assigned to this bin (2):
- CrtR-b1 (beta-carotene hydroxylase)
- CrtR-b2 (beta-carotene hydroxylase)

MapMan bin: Secondary metabolism > terpenoids > carotenoid biosynthesis > xanthophylls > carotenoid hydroxylase activities > carotenoid beta-ring hydroxylase (BCH)
Identifier: 9.1.6.2.1.1
Parent bin: Secondary metabolism > terpenoids > carotenoid biosynthesis > xanthophylls > carotenoid hydroxylase activities
